GnRH secretion - Crocuta crocuta (spotted hyena)
KEGG pathway ccru04929
Organism: Crocuta crocuta (spotted hyena) (Eukaryotes > Animals > Mammals > Carnivora)
Genes are placed on KEGG's reference pathway by orthology. The organism may not use every step.
Only part of this genome's gene assignments is listed here.
Class: Organismal Systems > Endocrine system

Interactions and regulation (reference wiring, genes placed by orthology)
  CACNA1G/CACNA1H is linked to TRPC4 (relation type not given).
  GABBR1/GABBR2 is linked to KCNJ11 group (KCNJ11, KCNJ3, KCNJ9, KCNJ5) (relation type not given).
  Estradiol-17beta is linked to KISS1 (relation type not given).
  KISS1 is linked to KISS1R (relation type not given).
  KISS1R is linked to GNA11/144227671 [GNAQ], PIK3R3 group (PIK3R3, PIK3R1, PIK3R2, PIK3CB, PIK3CD, PIK3CA) and ARRB2/ARRB1 (relation type not given).
  GNA11/144227671 [GNAQ] is linked to PLCB1 group (PLCB1, PLCB4, PLCB3, PLCB2) (relation type not given).
  PLCB1 group is linked to Diacylglycerol and D-myo-Inositol 1,4,5-trisphosphate (relation type not given).
  Diacylglycerol is linked to PRKCA/PRKCB/PRKCG, TRPC4 and KCNJ11 group (relation type not given).
  PRKCA/PRKCB/PRKCG is linked to HRAS/KRAS/NRAS and KCNN1/KCNN3 (relation type not given).
  HRAS/KRAS/NRAS is linked to RAF1 (relation type not given).
  RAF1 is linked to MAP2K1/MAP2K2 (relation type not given).
  MAP2K1/MAP2K2 is linked to MAPK1/MAPK3 (relation type not given).
  D-myo-Inositol 1,4,5-trisphosphate is linked to ITPR1/ITPR2 (relation type not given).
  ITPR1/ITPR2 is linked to Calcium cation (relation type not given).
  Calcium cation is linked to PRKCA/PRKCB/PRKCG (relation type not given).
  ARRB2/ARRB1 is linked to MAPK1/MAPK3 (relation type not given).
  PIK3R3 group is linked to AKT3/AKT2/AKT1 (relation type not given).
  Testosterone is linked to KISS1 (relation type not given).
  Estradiol-17beta is linked to ESR2 (relation type not given).
  ESR2 is linked to CACNA1G and CACNA1H (relation type not given).

Genes
  PIK3CB (144225483): phosphatidylinositol-4,5-bisphosphate 3-kinase catalytic subunit alpha/beta/delta [K00922; EC 2.7.1.153]
  PIK3CD (144231399): phosphatidylinositol-4,5-bisphosphate 3-kinase catalytic subunit alpha/beta/delta [K00922; EC 2.7.1.153]
  PIK3CA (144236923): phosphatidylinositol-4,5-bisphosphate 3-kinase catalytic subunit alpha/beta/delta [K00922; EC 2.7.1.153]
  PIK3R3 (144221580): phosphoinositide-3-kinase regulatory subunit alpha/beta/delta [K02649]
  PIK3R1 (144239466): phosphoinositide-3-kinase regulatory subunit alpha/beta/delta [K02649]
  PIK3R2 (144242202): phosphoinositide-3-kinase regulatory subunit alpha/beta/delta [K02649]
  PRKCA (144244983): classical protein kinase C alpha type [K02677; EC 2.7.11.13]
  HRAS (144239339): GTPase HRas [K02833]
  RAF1 (144221159): RAF proto-oncogene serine/threonine-protein kinase [K04366; EC 2.7.11.1]
  MAP2K1 (144217272): mitogen-activated protein kinase kinase 1 [K04368; EC 2.7.12.2]
  MAP2K2 (144216943): mitogen-activated protein kinase kinase 2 [K04369; EC 2.7.12.2]
  MAPK1 (144216498): mitogen-activated protein kinase 1/3 [K04371; EC 2.7.11.24]
  MAPK3 (144228564): mitogen-activated protein kinase 1/3 [K04371; EC 2.7.11.24]
  ARRB2 (144217222): beta-arrestin [K04439]
  ARRB1 (144241785): beta-arrestin [K04439]
  AKT3 (144229726): RAC serine/threonine-protein kinase [K04456; EC 2.7.11.1]
  AKT2 (144239761): RAC serine/threonine-protein kinase [K04456; EC 2.7.11.1]
  AKT1 (144241842): RAC serine/threonine-protein kinase [K04456; EC 2.7.11.1]
  GABBR1 (144218948): gamma-aminobutyric acid type B receptor [K04615]
  GABBR2 (144224964): gamma-aminobutyric acid type B receptor [K04615]
  144227671: guanine nucleotide-binding protein G(q) subunit alpha [K04634]
  GNA11 (144218920): guanine nucleotide-binding protein subunit alpha-11 [K04635]
  CACNA1C (144227550): voltage-dependent calcium channel L type alpha-1C [K04850]
  CACNA1D (144219454): voltage-dependent calcium channel L type alpha-1D [K04851]
  CACNA1F (144222480): voltage-dependent calcium channel L type alpha-1F [K04853]
  CACNA1G (144242129): voltage-dependent calcium channel T type alpha-1G [K04854]
  CACNA1H (144230461): voltage-dependent calcium channel T type alpha-1H [K04855]
  CACNA1S (144238329): voltage-dependent calcium channel L type alpha-1S [K04857]
  KCNN1 (144242244): potassium intermediate/small conductance calcium-activated channel subfamily N member 1 [K04942]
  KCNN3 (144231559): potassium intermediate/small conductance calcium-activated channel subfamily N member 3 [K04944]
  HCN1 (144222411): hyperpolarization activated cyclic nucleotide-gated potassium channel 1 [K04954]
  HCN2 (144228695): hyperpolarization activated cyclic nucleotide-gated potassium channel 2 [K04955]
  HCN3 (144231568): hyperpolarization activated cyclic nucleotide-gated potassium channel 3 [K04956]
  ITPR1 (144231304): inositol 1,4,5-triphosphate receptor type 1 [K04958]
  ITPR2 (144240273): inositol 1,4,5-triphosphate receptor type 2 [K04959]
  TRPC4 (144222134): transient receptor potential cation channel subfamily C member 4 [K04967]
  KCNJ3 (144234481): potassium inwardly-rectifying channel subfamily J member 3 [K04997]
  KCNJ5 (144225315): potassium inwardly-rectifying channel subfamily J member 5 [K04999]
  KCNJ9 (144228217): potassium inwardly-rectifying channel subfamily J member 9 [K05002]
  KCNJ11 (144229093): potassium inwardly-rectifying channel subfamily J member 11 [K05004]
  PLCB1 (144219189): phosphatidylinositol phospholipase C, beta [K05858; EC 3.1.4.11]
  PLCB4 (144219198): phosphatidylinositol phospholipase C, beta [K05858; EC 3.1.4.11]
  PLCB3 (144227830): phosphatidylinositol phospholipase C, beta [K05858; EC 3.1.4.11]
  PLCB2 (144231817): phosphatidylinositol phospholipase C, beta [K05858; EC 3.1.4.11]
  SPP1 (144232317): secreted phosphoprotein 1 [K06250]
  KRAS (144240285): GTPase KRas [K07827]
  NRAS (144233955): GTPase NRas [K07828]
  KISS1R (144228700): KISS1 receptor [K08374]
  CGA (144220181): glycoprotein hormones alpha chain [K08522]
  ESR2 (144234059): estrogen receptor beta [K08551]
  PRKCB (144228651): classical protein kinase C beta type [K19662; EC 2.7.11.13]
  PRKCG (144225799): classical protein kinase C gamma type [K19663; EC 2.7.11.13]
  KISS1 (144238315): metastasis-suppressor KiSS-1 [K23140]
